Organism: Zea mays
Source: MapMan bin assignment (PLAZA 5.0)

Genes assigned to this bin (7):
LOC100272425 LOC100279864 LOC100381475 LOC103625957 LOC103639338 LOC103639581 LOC103643883

MapMan bin: Cytoskeleton organisation > microfilament network > myosin microfilament-based motor protein activities > myosin receptor (MyoB)
Identifier: 20.2.4.3
Parent bin: Cytoskeleton organisation > microfilament network > myosin microfilament-based motor protein activities
